Protein modification > phosphorylation > TKL protein kinase superfamily > protein kinase (LRR-I)
Capsicum annuum, MapMan bin assignment (PLAZA 5.0)

Identifier: 18.4.1.1
Parent bin: Protein modification > phosphorylation > TKL protein kinase superfamily

Genes assigned to this bin (6):
CAN.G1061.29 CAN.G1462.1 CAN.G162.140 CAN.G49.14 CAN.G497.53 CAN.G608.23
